FAD biosynthesis in Chitinophaga parva

Class: Cofactor biosynthesis. Proteins placed by automatic annotation (unreviewed entries).

Sub-pathway: FAD from FMN
Step 1 of 1: FAD synthase (EC 2.7.7.2); riboflavin kinase (EC 2.7.1.26). Genes: DCC81_09210 (A0A2T7BPK7)
  FMN + ATP + H(+) = FAD + diphosphate [RHEA:17237]
  riboflavin + ATP = FMN + ADP + H(+) [RHEA:14357]
